Hexose metabolism in Pararhodospirillum photometricum DSM 122

Class: Carbohydrate metabolism. Proteins placed by automatic annotation (unreviewed entries).

Member: aldose 1-epimerase (EC 5.1.3.3). Genes: RSPPHO_03134 (H6SR38)
  alpha-D-glucose = beta-D-glucose [RHEA:10264]
